Alanine, aspartate and glutamate metabolism - Olsenella sp. oral taxon 807
KEGG pathway olo00250
Organism: Olsenella sp. oral taxon 807 (Prokaryotes > Bacteria > Actinomycetota > Olsenella)
Projected from a reference pathway through KEGG orthologs, so not all of it need apply to this organism.
Class: Metabolism > Amino acid metabolism

Reactions
* L-Glutamate <=> Ammonia + 2-Oxoglutarate. L-Glutamate + NADP+ + H2O <=> 2-Oxoglutarate + Ammonia + NADPH + H+ (R00248, EC 1.4.1.13, 1.4.1.4). Catalysed by glutamate dehydrogenase (NADP+): ADJ70_00380; glutamate synthase (NADPH) small chain: ADJ70_11095.
* L-Glutamine + 2-Oxoglutarate => L-Glutamate. 2 L-Glutamate + NADP+ <=> L-Glutamine + 2-Oxoglutarate + NADPH + H+ (R00114, EC 1.4.1.13). Catalysed by glutamate synthase (NADPH) small chain: ADJ70_11095.
* L-Glutamate => L-Glutamine. ATP + L-Glutamate + Ammonia <=> ADP + Orthophosphate + L-Glutamine (R00253, EC 6.3.1.2). Catalysed by glutamine synthetase: ADJ70_10370, ADJ70_01720.
* L-Glutamine => Ammonia + L-Glutamate. L-Glutamine + H2O <=> L-Glutamate + Ammonia (R00256, EC 6.3.5.5). Catalysed by carbamoyl-phosphate synthase large subunit: carB (ADJ70_00365); carbamoyl-phosphate synthase small subunit: ADJ70_00370.
* L-Glutamine => Carbamoyl phosphate. 2 ATP + L-Glutamine + HCO3- + H2O <=> 2 ADP + Orthophosphate + L-Glutamate + Carbamoyl phosphate (R00575, EC 6.3.5.5). Catalysed by carbamoyl-phosphate synthase large subunit: carB; carbamoyl-phosphate synthase small subunit: ADJ70_00370.
* L-Glutamine => D-Glucosamine 6-phosphate. L-Glutamine + D-Fructose 6-phosphate <=> L-Glutamate + D-Glucosamine 6-phosphate (R00768, EC 2.6.1.16). Catalysed by glutamine---fructose-6-phosphate transaminase (isomerizing): ADJ70_06960.
* L-Alanine <=> Pyruvate. L-Alanine + 2-Oxoglutarate <=> Pyruvate + L-Glutamate (R00258, EC 2.6.1.2). Catalysed by alanine-synthesizing transaminase: ADJ70_03890.
* L-Aspartate <=> Oxaloacetate. L-Aspartate + 2-Oxoglutarate <=> Oxaloacetate + L-Glutamate (R00355, EC 2.6.1.1). Catalysed by aspartate aminotransferase: ADJ70_05140.
* L-Aspartate => Oxaloacetate. L-Aspartate + H2O + Oxygen <=> Oxaloacetate + Ammonia + Hydrogen peroxide (R00357, EC 1.4.3.16). Catalysed by L-aspartate oxidase: ADJ70_03840.
* L-Aspartate => L-Asparagine. ATP + L-Aspartate + Ammonia <=> AMP + Diphosphate + L-Asparagine (R00483, EC 6.3.1.1). Catalysed by aspartate--ammonia ligase: ADJ70_07880.
* L-Aspartate <=> D-Aspartate (R00491, EC 5.1.1.13). Catalysed by aspartate racemase: ADJ70_10575, ADJ70_00545.
* L-Aspartate => N6-(1,2-Dicarboxyethyl)-AMP. GTP + IMP + L-Aspartate <=> GDP + Orthophosphate + N6-(1,2-Dicarboxyethyl)-AMP (R01135, EC 6.3.4.4). Catalysed by adenylosuccinate synthase: ADJ70_05930.
* N6-(1,2-Dicarboxyethyl)-AMP => Fumarate. N6-(1,2-Dicarboxyethyl)-AMP <=> Fumarate + AMP (R01083, EC 4.3.2.2). Catalysed by adenylosuccinate lyase: ADJ70_06380.
* L-Aspartate => N-Carbamoyl-L-aspartate. Carbamoyl phosphate + L-Aspartate <=> Orthophosphate + N-Carbamoyl-L-aspartate (R01397, EC 2.1.3.2). Catalysed by aspartate carbamoyltransferase catalytic subunit: ADJ70_13475.
* N-(L-Arginino)succinate => Fumarate. N-(L-Arginino)succinate <=> Fumarate + L-Arginine (R01086, EC 4.3.2.1). Catalysed by argininosuccinate lyase: ADJ70_06360.
